Cofactor and Prosthetic Group Biosynthesis in Mycoplasma orale ATCC 23714
Subsystem of EMBL GEMs Mycoplasma orale ATCC 23714, a genome-scale metabolic model of Mycoplasma orale ATCC 23714. It holds 30 reactions and 7 genes.
The model file names no subsystems; reactions are grouped by the subsystem or pathway that their identifiers have in BiGG, VMH, KEGG or MetaCyc, so a group may be only a fragment of its pathway.

reaction | equation | compartment | EC | gene rule | PMID
DHFR: Dihydrofolate reductase | 7,8-Dihydrofolate + H+ + NADPH <=> NADP+ + 5,6,7,8-Tetrahydrofolate | cytosol | 1.5.1.3 | - | -
NADDP: NAD diphosphatase | H2O + NAD+ => AMP + 2 H+ + NMN | cytosol | 3.6.1.9 | WP_022935931.1 | -
NMNAT: Nicotinamide-nucleotide adenylyltransferase | ATP + H+ + NMN => NAD+ + Diphosphate | cytosol | 2.7.7.18 | WP_022936154.1 | -
NADK: NAD kinase | ATP + NAD+ => ADP + H+ + NADP+ | cytosol | 2.7.1.23 | - | -
NADS1: NAD synthase (nh3) | ATP + Deamino-NAD+ + Ammonium => AMP + H+ + NAD+ + Diphosphate | cytosol | 6.3.1.5 | WP_022936268.1 | -
NPHS: Naphthoate synthase | O-Succinylbenzoyl-CoA => CoA + 1,4-Dihydroxy-2-naphthoate | cytosol | 4.1.3.36 | - | -
DHNAOT: 1,4-dihydroxy-2-naphthoate octaprenyltransferase | 1,4-Dihydroxy-2-naphthoate + All-trans-Octaprenyl diphosphate => 2-Demethylmenaquinone 8 + CO2 + H+ + Diphosphate | cytosol | - | - | -
AMMQT8_2: S-adenosylmethione:2-demethylmenaquinone methyltransferase | 2-Demethylmenaquinone 8 + S-Adenosyl-L-methionine => S-Adenosyl-L-homocysteine + H+ + Menaquinone 8 | cytosol | - | - | -
RBFK: Riboflavin kinase | ATP + Riboflavin => ADP + FMN + H+ | cytosol | 2.7.1.26 | WP_022935857.1 | -
FMNAT: FMN adenylyltransferase | ATP + FMN + H+ => FAD + Diphosphate | cytosol | 2.7.7.2 | WP_022935857.1 | -
TMK: Thiamine kinase | ATP + Thiamin => ADP + H+ + Thiamin monophosphate | cytosol | 2.7.1.89 | - | -
TMPK: Thiamine-phosphate kinase | ATP + Thiamin monophosphate => ADP + Thiamine diphosphate | cytosol | 2.7.4.16 | - | -
ALATA_D2: D-alanine transaminase | D-Alanine + Pyridoxal 5'-phosphate => Pyridoxamine 5'-phosphate + Pyruvate | cytosol | - | WP_022935813.1 | -
PYAM5PO: Pyridoxamine 5'-phosphate oxidase | H2O + O2 + Pyridoxamine 5'-phosphate => Hydrogen peroxide + Ammonium + Pyridoxal 5'-phosphate | cytosol | 1.4.3.5 | - | -
ALATA_L2: Alanine transaminase | L-Alanine + Pyridoxal 5'-phosphate => Pyridoxamine 5'-phosphate + Pyruvate | cytosol | - | WP_022935813.1 | -
DXPS: 1-deoxy-D-xylulose 5-phosphate synthase | Glyceraldehyde 3-phosphate + H+ + Pyruvate => CO2 + 1-deoxy-D-xylulose 5-phosphate | cytosol | 2.2.1.7 | - | -
DXPRIi: 1-deoxy-D-xylulose reductoisomerase | 1-deoxy-D-xylulose 5-phosphate + H+ + NADPH => 2-C-methyl-D-erythritol 4-phosphate + NADP+ | cytosol | 1.1.1.267 | - | -
MEPCT: 2-C-methyl-D-erythritol 4-phosphate cytidylyltransferase | 2-C-methyl-D-erythritol 4-phosphate + CTP + H+ => 4-(cytidine 5'-diphospho)-2-C-methyl-D-erythritol + Diphosphate | cytosol | 2.7.7.60 | - | -
CDPMEK: 4-(cytidine 5'-diphospho)-2-C-methyl-D-erythritol kinase | 4-(cytidine 5'-diphospho)-2-C-methyl-D-erythritol + ATP => 2-phospho-4-(cytidine 5'-diphospho)-2-C-methyl-D-erythritol + ADP + H+ | cytosol | 2.7.1.148 | - | -
MECDPS: 2-C-methyl-D-erythritol 2,4-cyclodiphosphate synthase | 2-phospho-4-(cytidine 5'-diphospho)-2-C-methyl-D-erythritol => 2-C-methyl-D-erythritol 2,4-cyclodiphosphate + CMP | cytosol | 4.6.1.12 | - | -
MECDPDH2: 2C-methyl-D-erythritol 2,4 cyclodiphosphate dehydratase | 2-C-methyl-D-erythritol 2,4-cyclodiphosphate + NADH => 1-hydroxy-2-methyl-2-(E)-butenyl 4-diphosphate + H2O + NAD+ | cytosol | - | - | -
DMPPS: 1-hydroxy-2-methyl-2-(E)-butenyl 4-diphosphate reductase (dmpp) | H+ + 1-hydroxy-2-methyl-2-(E)-butenyl 4-diphosphate + NADH => Dimethylallyl diphosphate + H2O + NAD+ | cytosol | 1.17.1.2 | WP_022935954.1 | -
DMATT: Dimethylallyltranstransferase | Dimethylallyl diphosphate + Isopentenyl diphosphate => Geranyl diphosphate + Diphosphate | cytosol | 2.5.1.1 | - | -
GRTT: Geranyltranstransferase | Geranyl diphosphate + Isopentenyl diphosphate => Farnesyl diphosphate + Diphosphate | cytosol | 2.5.1.10 | - | -
OCTDPS: Octaprenyl pyrophosphate synthase | Farnesyl diphosphate + 5 Isopentenyl diphosphate => All-trans-Octaprenyl diphosphate + 5 Diphosphate | cytosol | 2.5.1.90 | - | -
IPDPS: 1-hydroxy-2-methyl-2-(E)-butenyl 4-diphosphate reductase (ipdp) | H+ + 1-hydroxy-2-methyl-2-(E)-butenyl 4-diphosphate + NADH => H2O + Isopentenyl diphosphate + NAD+ | cytosol | 1.17.1.2 | WP_022935954.1 | -
PYDXPP: Pyridoxal 5-phosphate phosphatase | H2O + Pyridoxal 5'-phosphate => Phosphate + Pyridoxal | cytosol | 3.1.3.74 | WP_022935858.1 | -
PYDXK: Pyridoxal kinase | ATP + Pyridoxal => ADP + H+ + Pyridoxal 5'-phosphate | cytosol | 2.7.1.35 | - | -
FESD1s: Iron-sulfur cluster damage (peroxide, spontaneous) | 2 [4Fe-4S] iron-sulfur cluster + 2 H+ + Hydrogen peroxide => 2 [3Fe-4S] damaged iron-sulfur cluster + 2 Fe3+ + 2 H2O | cytosol | - | none (spontaneous) | -
FESR: Iron-sulfur cluster repair | [3Fe-4S] damaged iron-sulfur cluster + Fe2+ => [4Fe-4S] iron-sulfur cluster | cytosol | - | - | -